Organism: Marilutibacter maris. Proteins placed by automatic annotation (unreviewed entries).

Other members. Genes: C9I47_1391 (A0A2U9T3M1), C9I47_1390 (A0A2U9T6C0)

Pathway: poly-(R)-3-hydroxybutanoate biosynthesis (biopolymer metabolism) in Marilutibacter maris.
